A KEGG organism pathway
Organism: Deinococcus peraridilitoris (Prokaryotes > Bacteria > Deinococcota > Deinococcus)
Derived from the reference map by orthology, which does not show that the pathway is active here.
Only part of this genome's gene assignments is listed here.

## Reactions
- Geranylgeranyl diphosphate => Prephytoene diphosphate. 2 Geranylgeranyl diphosphate <=> Diphosphate + Prephytoene diphosphate (R02065, EC 2.5.1.32). Catalysed by 15-cis-phytoene synthase: Deipe_3139.
- Prephytoene diphosphate => 15-cis-Phytoene. Prephytoene diphosphate <=> Diphosphate + 15-cis-Phytoene (R04218, EC 2.5.1.32). Catalysed by 15-cis-phytoene synthase: Deipe_3139.
- Prephytoene diphosphate => 15-cis-Phytoene. Prephytoene diphosphate <=> all-trans-Phytoene + Diphosphate (R07270, EC 2.5.1.32). Catalysed by 15-cis-phytoene synthase: Deipe_3139.

The pathway described above: Carotenoid biosynthesis - Deinococcus peraridilitoris
KEGG pathway dpd00906
Class: Metabolism > Metabolism of terpenoids and polyketides
